Tyrosine, Tryptophan, and Phenylalanine Metabolism in Nitritalea halalkaliphila LW7
Subsystem of EMBL GEMs Nitritalea halalkaliphila LW7, a genome-scale metabolic model of Nitritalea halalkaliphila LW7. It holds 15 reactions and 13 genes.
The model file names no subsystems; reactions are grouped by the subsystem or pathway that their identifiers have in BiGG, VMH, KEGG or MetaCyc, so a group may be only a fragment of its pathway.

1. Anthranilate synthase, EC 4.1.3.27
   Chorismate + L-Glutamine → Anthranilate + L-Glutamate + H+ + Pyruvate  (cytosol)
   Genes: WP_009057081.1 or WP_009057082.1 or (WP_009056848.1 and WP_009057082.1) or (WP_009057081.1 and WP_009057082.1)

2. Anthranilate phosphoribosyltransferase, EC 2.4.2.18
   Anthranilate + 5-Phospho-alpha-D-ribose 1-diphosphate → Diphosphate + N-(5-Phospho-D-ribosyl)anthranilate  (cytosol)
   Genes: WP_009057081.1 or WP_009057082.1

3. Phosphoribosylanthranilate isomerase (irreversible), EC 5.3.1.24
   N-(5-Phospho-D-ribosyl)anthranilate → 1-(2-Carboxyphenylamino)-1-deoxy-D-ribulose 5-phosphate  (cytosol)
   Genes: WP_009057077.1

4. Indole-3-glycerol-phosphate synthase, EC 4.1.1.48
   1-(2-Carboxyphenylamino)-1-deoxy-D-ribulose 5-phosphate + H+ → C'-(3-Indolyl)-glycerol 3-phosphate + CO2 + H2O  (cytosol)
   Genes: WP_009057077.1

5. Tryptophan synthase (indoleglycerol phosphate), EC 4.2.1.20
   C'-(3-Indolyl)-glycerol 3-phosphate + L-Serine → Glyceraldehyde 3-phosphate + H2O + L-Tryptophan  (cytosol)
   Genes: WP_009057073.1

6. Tryptophan synthase (indoleglycerol phosphate), EC 4.2.1.20
   C'-(3-Indolyl)-glycerol 3-phosphate → Glyceraldehyde 3-phosphate + Indole  (cytosol)
   Genes: WP_009057073.1

7. Tryptophan synthase (indole), EC 4.2.1.20
   Indole + L-Serine → H2O + L-Tryptophan  (cytosol)
   Genes: WP_009057075.1

8. Phenylalanine transaminase, EC 2.6.1.9
   2-Oxoglutarate + L-Phenylalanine ⇌ L-Glutamate + Phenylpyruvate  (cytosol)
   Genes: WP_009054710.1 or WP_009055012.1

9. Tyrosine transaminase, EC 2.6.1.1, 2.6.1.5, 2.6.1.57
   2-Oxoglutarate + L-Tyrosine ⇌ 3-(4-Hydroxyphenyl)pyruvate + L-Glutamate  (cytosol)
   Genes: WP_009054710.1 or WP_009055012.1

10. Indolepyruvate ferredoxin oxidoreductase (phenylpyvurate)
   CoA + Phenylpyruvate + Ferredoxin (oxidized form 4:2) ⇌ CO2 + H+ + Phenylacetyl-CoA + Ferredoxin (reduced form 4:2)  (cytosol)

11. Chorismate mutase, EC 5.4.99.5
   Chorismate → Prephenate  (cytosol)
   Genes: WP_009054999.1 or WP_009055017.1

12. Prephenate dehydrogenase, EC 1.3.1.12
   NAD+ + Prephenate → 3-(4-Hydroxyphenyl)pyruvate + CO2 + NADH  (cytosol)
   Genes: WP_009055010.1

13. 3-deoxy-D-arabino-heptulosonate 7-phosphate synthetase, EC 2.5.1.54
   D-Erythrose 4-phosphate + H2O + Phosphoenolpyruvate → 2-Dehydro-3-deoxy-D-arabino-heptonate 7-phosphate + Phosphate  (cytosol)
   Genes: WP_009054999.1 or WP_009055017.1

14. 3-dehydroquinate synthase, EC 4.2.3.4
   2-Dehydro-3-deoxy-D-arabino-heptonate 7-phosphate → 3-Dehydroquinate + Phosphate  (cytosol)
   Genes: WP_009056596.1

15. 3-dehydroquinate dehydratase, irreversible, EC 4.2.1.10
   3-Dehydroquinate → 3-Dehydroshikimate + H2O  (cytosol)
   Genes: WP_009056407.1

Genes: WP_009057081.1, WP_009057082.1, WP_009056848.1, WP_009054999.1, WP_009055017.1, WP_009056596.1, WP_009056407.1, WP_009057077.1, WP_009054710.1, WP_009055012.1, WP_009055010.1, WP_009057073.1, WP_009057075.1